Glycosylphosphatidylinositol-anchor biosynthesis in Streptomyces afghaniensis 772

Class: Glycolipid biosynthesis. Proteins placed by automatic annotation (unreviewed entries).

Other members. Genes: STAFG_5986 (S4MMZ3), STAFG_4105 (S4NKE0)
